Chaetoceros_gracilis_photo (zimmermann-kogadeeva-group/Practical_Metabolic_modelling): Nucleotide sugar metabolism
Organism: Chaetoceros neogracilis
3 reactions and 2 genes.
The model file names no subsystems; reactions are grouped by the subsystem or pathway that their identifiers have in BiGG, VMH, KEGG or MetaCyc, so a group may be only a fragment of its pathway.

1. UDP-beta-L-rhamnose synthase
   H+ + NADPH + UDP-glucose → H2O + NADP+ + UDP-beta-L-rhamnose  (cytosol)
   Genes: g20124_t1 or g3422_t1

2. GDP-mannose-3-sulftransferase
   GDP-mannose + 3-Phosphoadenylyl sulfate → GDP-mannose-2-sulfate + H+ + Adenosine 3,5-bisphosphate  (cytosol)

3. UDP-D-glucuronate decarboxylase, EC 4.1.1.35
   H+ + UDP-glucuronate → CO2 + UDP-D-xylose  (cytosol)

Genes: g20124_t1, g3422_t1